DTDP-L-rhamnose biosynthesis in Hwanghaeella grinnelliae

Class: Carbohydrate biosynthesis. Proteins placed by automatic annotation (unreviewed entries).

Member: dTDP-4-dehydrorhamnose 3,5-epimerase (EC 5.1.3.13). Genes: rfbC (EOI86_23535, A0A3S3ULI5)
  dTDP-4-dehydro-6-deoxy-alpha-D-glucose = dTDP-4-dehydro-beta-L-rhamnose [RHEA:16969]
Member: dTDP-4-dehydrorhamnose reductase (EC 1.1.1.133). Genes: rfbD (EOI86_23545, A0A3S2VMU8)
  dTDP-beta-L-rhamnose + NADP(+) = dTDP-4-dehydro-beta-L-rhamnose + NADPH + H(+) [RHEA:21796]
